Clusters of the STRING functional association network
Organism: Trifolium pratense

Mixed, incl. Armadillo/beta-catenin-like repeat, and Aquaporin transporter: L195_g031289, L195_g040106, L195_g040873, L195_g043469, L195_g015176, L195_g015250, L195_g007110
Mixed, incl. Armadillo repeat protein ABAP1/ARIA, and Urea transport: L195_g062830, L195_g000135, L195_g002973, L195_g003689, L195_g004644, L195_g011406
Mixed, incl. PUB protein, U-box domain, plant, and Siderophore-dependent iron import into cell: L195_g030101, L195_g033590, L195_g036409, L195_g040925, L195_g046253, L195_g017541, L195_g020369, L195_g020583, L195_g024067, L195_g026840, L195_g003829, L195_g006015, L195_g009421, L195_g010374, L195_g010812
Major intrinsic protein, conserved site, and PPM-type phosphatase, divalent cation binding: L195_g030101, L195_g033590, L195_g036409, L195_g020369, L195_g024067, L195_g006015
Mixed, incl. Acetyltransferase (GNAT) domain, and Urea transport: L195_g040925, L195_g046253, L195_g017541, L195_g026840, L195_g003829, L195_g010812
Mixed, incl. Urea transport, and IQ domain-containing protein IQM: L195_g054771, L195_g035945, L195_g045085, L195_g021419, L195_g001352
Mixed, incl. Peptidase M50B-like, and Urea transport: L195_g060028, L195_g055586, L195_g039149, L195_g016692, L195_g024635
Mixed, incl. Peptidase M50B-like, and Protein phosphatase 2C: L195_g024630, L195_g038178, L195_g016254, L195_g017300, L195_g026776
Mixed, incl. IQ domain-containing protein IQM, and Major intrinsic protein, conserved site: L195_g052049, L195_g036754, L195_g021614, L195_g026130, L195_g009868
Mostly uncharacterized, incl. Regulation of NF-kappa B signaling, and Dipeptidylpeptidase IV, N-terminal domain: L195_g049169, L195_g053040, L195_g027568, L195_g027604, L195_g029271, L195_g029458, L195_g030232, L195_g031330, L195_g031744, L195_g032514, L195_g033176, L195_g044659, L195_g045677, L195_g015184, L195_g016617, L195_g016995, L195_g017440, L195_g018066, L195_g018213, L195_g019113, L195_g022342, L195_g023815, L195_g024468, L195_g000004, L195_g000540, L195_g000893, L195_g002204, L195_g003201, L195_g003743, L195_g005041, L195_g006527, L195_g007127, L195_g007191, L195_g007203, L195_g009251, L195_g009818, prefoldin, L195_g010023, L195_g011115, L195_g011421, L195_g012207, L195_g013026, L195_g013100
Mixed, incl. Regulation of NF-kappa B signaling, and Dipeptidylpeptidase IV, N-terminal domain: L195_g049169, L195_g053040, L195_g027568, L195_g029271, L195_g029458, L195_g030232, L195_g032514, L195_g033176, L195_g044659, L195_g045677, L195_g015184, L195_g016617, L195_g018066, L195_g018213, L195_g019113, L195_g023815, L195_g000004, L195_g000893, L195_g003201, L195_g006527, L195_g007191, L195_g007203, L195_g010023, L195_g012207, L195_g013026, L195_g013100
Mixed, incl. Regulation of NF-kappa B signaling, and Dipeptidylpeptidase IV, N-terminal domain: L195_g049169, L195_g027568, L195_g029458, L195_g030232, L195_g044659, L195_g045677, L195_g015184, L195_g016617, L195_g018066, L195_g019113, L195_g000004, L195_g000893, L195_g003201, L195_g006527, L195_g007191, L195_g007203, L195_g012207, L195_g013026
Regulation of NF-kappa B signaling, and Dipeptidylpeptidase IV, N-terminal domain: L195_g049169, L195_g027568, L195_g029458, L195_g030232, L195_g045677, L195_g015184, L195_g018066, L195_g019113, L195_g000004, L195_g006527, L195_g007191, L195_g012207, L195_g013026
Asp/Glu racemase, and Regulation of NF-kappa B signaling: L195_g029458, L195_g015184, L195_g018066, L195_g019113, L195_g012207, L195_g013026
Mixed, incl. Organellar small ribosomal subunit, and Ribosomal L27 protein: L195_g030709, L195_g036091, L195_g047659, L195_g016147, L195_g016994, L195_g017111, L195_g019886, L195_g025113, L195_g025732, L195_g003796, L195_g004079, L195_g009988, L195_g011474
Mitochondrial small ribosomal subunit: L195_g030709, L195_g016147, L195_g017111, L195_g019886, L195_g025113
Mixed, incl. Weak chloroplast movement under blue light, and Uncharacterized protein At4g38062-like: L195_g027604, L195_g031330, L195_g031744, L195_g016995, L195_g017440, L195_g022342, L195_g024468, L195_g000540, L195_g003743, L195_g005041, L195_g007127, L195_g009251, prefoldin, L195_g011115, L195_g011421
Mixed, incl. Uncharacterized protein At4g38062-like, and Regulation of protein import into nucleus: L195_g027604, L195_g016995, L195_g017440, L195_g024468, L195_g000540, L195_g003743, L195_g005041, L195_g007127, L195_g011115, L195_g011421
Mixed, incl. Regulation of protein import into nucleus, and Uncharacterized protein At4g38062-like: L195_g016995, L195_g000540, L195_g003743, L195_g011115, L195_g011421
Mixed, incl. Protein phosphatase 2C, and Malectin domain: L195_g062643, L195_g032629, L195_g042516, L195_g020854, L195_g014033
Mixed, incl. Dynein complex, and Trichome birefringence-like family: L195_g048124, L195_g027528, L195_g028842, L195_g028876, L195_g029622, L195_g030561, L195_g030994, L195_g032492, L195_g035565, L195_g041807, L195_g042489, L195_g043008, L195_g045487, L195_g046247, L195_g046914, L195_g016758, L195_g017375, L195_g017616, L195_g017630, L195_g020126, L195_g023017, L195_g023365, L195_g024189, L195_g026524, L195_g006735, L195_g007161, L195_g007545, L195_g008351, L195_g010688, L195_g010751, L195_g010704, L195_g012138
Dynein complex, and Trichome birefringence-like family: L195_g048124, L195_g027528, L195_g028842, L195_g028876, L195_g029622, L195_g030561, L195_g030994, L195_g032492, L195_g035565, L195_g042489, L195_g043008, L195_g046914, L195_g017375, L195_g017616, L195_g020126, L195_g023017, L195_g023365, L195_g024189, L195_g026524, L195_g006735, L195_g007161, L195_g007545, L195_g010688, L195_g010751, L195_g010704, L195_g012138
Mixed, incl. Dynein complex, and Microtubule sliding: L195_g048124, L195_g028876, L195_g029622, L195_g030561, L195_g030994, L195_g032492, L195_g042489, L195_g046914, L195_g017375, L195_g017616, L195_g024189, L195_g026524, L195_g007161, L195_g007545, L195_g010688, L195_g010751, L195_g010704, L195_g012138
Mixed, incl. Dynein light chain type 1, and Microtubule sliding: L195_g048124, L195_g029622, L195_g030994, L195_g046914, L195_g017375, L195_g017616, L195_g024189, L195_g026524, L195_g010688, L195_g010751, L195_g010704
Dynein light chain type 1, and Microtubule sliding: L195_g029622, L195_g030994, L195_g017375, L195_g017616, L195_g010688
Mixed, incl. Red chlorophyll catabolite reductase, and Non-specific lipid-transfer protein type 2: L195_g027528, L195_g028842, L195_g020126, L195_g023017, L195_g006735
Mixed, incl. Minus-end-directed microtubule motor activity, and Calcium-binding protein KIC/PBP1/KRP1: L195_g041807, L195_g045487, L195_g046247, L195_g016758, L195_g017630, L195_g008351
Mixed, incl. EF-Hand 1, calcium-binding site, and NAF/FISL domain: L195_g048265, L195_g050079, L195_g058921, L195_g052410, L195_g053547, L195_g056610, L195_g029004, L195_g028987, L195_g034446, L195_g034724, L195_g036128, L195_g038565, L195_g039053, L195_g044763, L195_g045496, L195_g016878, L195_g018474, L195_g019687, L195_g022175, L195_g022170, L195_g022590, L195_g023995, L195_g001158, L195_g004442, L195_g005272, L195_g010981, L195_g013905
Mixed, incl. Calcium-binding protein KIC/PBP1/KRP1, and EF-hand, calcium binding motif: L195_g048265, L195_g050079, L195_g058921, L195_g052410, L195_g053547, L195_g056610, L195_g029004, L195_g028987, L195_g034446, L195_g034724, L195_g036128, L195_g039053, L195_g044763, L195_g045496, L195_g016878, L195_g018474, L195_g022590, L195_g001158, L195_g004442, L195_g005272, L195_g010981, L195_g013905
Mostly uncharacterized, incl. Red chlorophyll catabolite reductase, and FERM/acyl-CoA-binding protein superfamily: L195_g048265, L195_g050079, L195_g058921, L195_g053547, L195_g056610, L195_g029004, L195_g028987, L195_g034446, L195_g034724, L195_g039053, L195_g018474, L195_g022590, L195_g005272, L195_g010981, L195_g013905
Mixed, incl. Red chlorophyll catabolite reductase, and FERM/acyl-CoA-binding protein superfamily: L195_g048265, L195_g058921, L195_g056610, L195_g028987, L195_g034724, L195_g018474, L195_g010981, L195_g013905
Cilium, and EF-hand, calcium binding motif: L195_g036128, L195_g044763, L195_g045496, L195_g001158, L195_g004442
NAF/FISL domain, and EF-hand, calcium binding motif: L195_g038565, L195_g019687, L195_g022175, L195_g022170, L195_g023995
Tubulin, and Microtubule plus-end binding: L195_g049345, L195_g058035, L195_g058153, L195_g061299, L195_g053646, L195_g054391, L195_g055639, L195_g057026, L195_g057514, L195_g030011, L195_g031339, L195_g031559, L195_g031738, L195_g032813, L195_g034213, L195_g034589, L195_g035571, L195_g038400, L195_g040084, L195_g040514, L195_g042574, L195_g043711, L195_g043965, L195_g047754, L195_g047907, L195_g016244, L195_g018796, L195_g019015, L195_g019154, L195_g020109, L195_g021502, L195_g020647, L195_g022661, L195_g023277, L195_g023336, L195_g000361, L195_g002455, L195_g004141, L195_g005667, L195_g006360, L195_g006467, L195_g006720, L195_g006978, L195_g008708, L195_g009432, L195_g010043, L195_g011290, L195_g013392, L195_g013462, L195_g014051, L195_g014198, L195_g014654, L195_g014639, L195_g014686, L195_g014735
Tubulin, and Actin, conserved site: L195_g058153, L195_g053646, L195_g057026, L195_g057514, L195_g030011, L195_g031339, L195_g031559, L195_g031738, L195_g034589, L195_g035571, L195_g038400, L195_g040084, L195_g040514, L195_g042574, L195_g043711, L195_g043965, L195_g047754, L195_g016244, L195_g018796, L195_g019015, L195_g019154, L195_g020109, L195_g021502, L195_g022661, L195_g023277, L195_g023336, L195_g000361, L195_g004141, L195_g005667, L195_g006720, L195_g006978, L195_g008708, L195_g009432, L195_g010043, L195_g011290, L195_g013392, L195_g013462, L195_g014051, L195_g014654, L195_g014639, L195_g014686, L195_g014735
Tubulin, and Actin, conserved site: L195_g058153, L195_g053646, L195_g057026, L195_g057514, L195_g030011, L195_g031339, L195_g031559, L195_g031738, L195_g034589, L195_g035571, L195_g038400, L195_g040084, L195_g042574, L195_g043711, L195_g043965, L195_g047754, L195_g016244, L195_g018796, L195_g019015, L195_g019154, L195_g020109, L195_g021502, L195_g022661, L195_g023277, L195_g000361, L195_g005667, L195_g006978, L195_g009432, L195_g010043, L195_g011290, L195_g013392, L195_g013462, L195_g014051, L195_g014654, L195_g014639, L195_g014735
Tubulin, and Actin, conserved site: L195_g058153, L195_g053646, L195_g057026, L195_g057514, L195_g030011, L195_g031339, L195_g031559, L195_g034589, L195_g035571, L195_g038400, L195_g040084, L195_g042574, L195_g043711, L195_g043965, L195_g047754, L195_g018796, L195_g019015, L195_g020109, L195_g022661, L195_g023277, L195_g000361, L195_g006978, L195_g009432, L195_g011290, L195_g013392, L195_g013462, L195_g014654, L195_g014639, L195_g014735
Tubulin, and Actin, conserved site: L195_g058153, L195_g053646, L195_g057026, L195_g057514, L195_g030011, L195_g031339, L195_g031559, L195_g034589, L195_g038400, L195_g040084, L195_g047754, L195_g018796, L195_g019015, L195_g020109, L195_g022661, L195_g023277, L195_g000361, L195_g006978, L195_g011290, L195_g013392, L195_g013462, L195_g014639
Tubulin: L195_g058153, L195_g053646, L195_g057026, L195_g057514, L195_g030011, L195_g031339, L195_g031559, L195_g034589, L195_g038400, L195_g040084, L195_g047754, L195_g006978, L195_g013392
Tubulin/FtsZ family, GTPase domain, and Tubulin: L195_g058153, L195_g053646, L195_g057514, L195_g031339, L195_g031559, L195_g038400, L195_g040084, L195_g006978
